Heme biosynthesis in Aminomonas paucivorans DSM 12260

Genome GCF_000165795.1 (Synergistota); 10 of 14 orthologous groups present.

- GlnS, Glutamyl-tRNA synthetase (COG0008; EC 6.1.1.17): APAU_RS02135 (WP_006300016.1, 564 aa), APAU_RS07735 (WP_006301153.1, 447 aa)
- HemA, Glutamyl-tRNA reductase (COG0373; EC 1.2.1.70): APAU_RS14450 (WP_006299732.1, 362 aa)
- HemL, Glutamate-1-semialdehyde aminotransferase (COG0001; EC 5.4.3.8): APAU_RS00725 (WP_006299728.1, 435 aa)
- HemB, Delta-aminolevulinic acid dehydratase (porphobilinogen synthase) (COG0113; EC 4.2.1.24): APAU_RS00715 (WP_006299726.1, 328 aa)
- HemC, Porphobilinogen deaminase (COG0181; EC 2.5.1.61): APAU_RS00735 (WP_006299730.1, 301 aa)
- HemD, Uroporphyrinogen-III synthase (COG1587; EC 4.2.1.75): APAU_RS00730 (WP_006299729.1, 504 aa)
- HemN, Coproporphyrinogen III oxidase, SAM-dependent (COG0635; EC 1.3.98.3): APAU_RS05945 (WP_006300823.1, 376 aa)
- FldA, Protoporphyrinogen IX dehydrogenase (menaquionone) (COG0716; EC 1.3.5.3): APAU_RS10215 (WP_006301668.1, 267 aa)
- HemY, Protoporphyrinogen IX oxidase (COG1232; EC 1.3.3.4): APAU_RS01220 (WP_006299829.1, 436 aa)
- CysG2, Siroheme synthase (precorrin-2 oxidase/ferrochelatase domain) (COG1648; EC 1.3.1.76): APAU_RS00740 (WP_006299731.1, 172 aa)
Not found in this genome: HemE (COG0407), HemF (COG0408), HemJ (COG1981), HemH (COG0276)
